Lelliottia_amnigena_S28_bc28_testmultiplegenomes (TheMEMOLab/SalmonMicrobialGenomeAtlas_SMGA): Cholesterol metabolism
Organism: Lelliottia amnigena
4 reactions and 3 genes.

- Dimethylallyl diphosphate + Isopentenyl diphosphate => Geranyl diphosphate + Diphosphate in the cytosol. Dimethylallyltranstransferase (EC 2.5.1.1), encoded by Lelliottia_amnigena_S28_bc28__testmultiplegenomes.RAST.CDS.1351.
- Geranyl diphosphate + Isopentenyl diphosphate => Farnesyl diphosphate + Diphosphate in the cytosol. Geranyltranstransferase (EC 2.5.1.10), encoded by Lelliottia_amnigena_S28_bc28__testmultiplegenomes.RAST.CDS.1351.
- Farnesyl diphosphate + Isopentenyl diphosphate => Diphosphate + trans,trans,cis-Geranylgeranyl diphosphate in the cytosol. Farnesyltranstransferase (Trans, Trans, Cis-Geranylgeranyl Diphosphate-Generating) (EC 2.5.1.-), encoded by Lelliottia_amnigena_S28_bc28__testmultiplegenomes.RAST.CDS.1490.
- Farnesyl diphosphate + 5 Isopentenyl diphosphate => all-trans-Octaprenyl diphosphate + 5 Diphosphate in the cytosol. Octaprenyl pyrophosphate synthase (EC 2.5.1.90), encoded by Lelliottia_amnigena_S28_bc28__testmultiplegenomes.RAST.CDS.2900.

Genes: Lelliottia_amnigena_S28_bc28__testmultiplegenomes.RAST.CDS.1351, Lelliottia_amnigena_S28_bc28__testmultiplegenomes.RAST.CDS.1490, Lelliottia_amnigena_S28_bc28__testmultiplegenomes.RAST.CDS.2900